Glyoxylate cycle in Ferrimonas lipolytica

Class: Carbohydrate metabolism. Proteins placed by automatic annotation (unreviewed entries).

Sub-pathway: (S)-malate from isocitrate
Step 2 of 2: malate synthase (EC 2.3.3.9). Genes: HER31_09080 (A0A6H1UD71)
  glyoxylate + acetyl-CoA + H2O = (S)-malate + CoA + H(+) [RHEA:18181]
